Organism: Acetanaerobacterium elongatum. Proteins placed by automatic annotation (unreviewed entries).

Member: phosphatidylglycerol--prolipoprotein diacylglyceryl transferase (EC 2.5.1.145). Genes: lgt (SAMN05192585_11849, A0A1H0B456), lgt (SAMN05192585_1559, A0A1H0GTF0)
  L-cysteinyl-[prolipoprotein] + a 1,2-diacyl-sn-glycero-3-phospho-(1'-sn-glycerol) = an S-1,2-diacyl-sn-glyceryl-L-cysteinyl-[prolipoprotein] + sn-glycerol 1-phosphate + H(+) [RHEA:56712]

Pathway: lipoprotein biosynthesis (diacylglyceryl transfer) (protein modification) in Acetanaerobacterium elongatum.
